Organism: Ancylostoma ceylanicum. Proteins placed by automatic annotation (unreviewed entries).

Sub-pathway: L-glutamate 5-semialdehyde from L-glutamate
Step 2 of 2: glutamate-5-semialdehyde dehydrogenase (EC 1.2.1.41); glutamate 5-kinase (EC 2.7.2.11). Genes: Acey_s0446.g1597 (Y032_0446g1597, A0A016X0U2)
  L-glutamate 5-semialdehyde + phosphate + NADP(+) = L-glutamyl 5-phosphate + NADPH + H(+) [RHEA:19541]
  L-glutamate + ATP = L-glutamyl 5-phosphate + ADP [RHEA:14877]

Sub-pathway: L-glutamate 5-semialdehyde from L-ornithine
Step 1 of 1: ornithine aminotransferase (EC 2.6.1.13). Genes: Acey_s0017.g3295 (Y032_0017g3295, A0A016V3T7)
  a 2-oxocarboxylate + L-ornithine = L-glutamate 5-semialdehyde + an L-alpha-amino acid [RHEA:13877]

Sub-pathway: L-proline from L-glutamate 5-semialdehyde
Step 1 of 1: pyrroline-5-carboxylate reductase (EC 1.5.1.2). Genes: Acey_s0013.g1930 (Y032_0013g1930, A0A016VBT5)
  L-proline + NADP(+) = (S)-1-pyrroline-5-carboxylate + NADPH + 2 H(+) [RHEA:14109]

Not placed at a step:
Other members. Genes: Acey_s0122.g1051 (Y032_0122g1051, A0A016T8Y2), Acey_s0122.g1050 (Y032_0122g1050, A0A016T9U0), Acey_s0013.g1930 (Y032_0013g1930, A0A016V9Z8), ANCCEY_09794 (A0A0D6LTY3), ANCCEY_00375 (A0A0D6MA77)

Pathway: L-proline biosynthesis (amino-acid biosynthesis) in Ancylostoma ceylanicum.
